Organism: Gossypium arboreum
Source: PlantGSEA

Genes (25):
Cotton_A_08581 Cotton_A_16170 Cotton_A_36265 Cotton_A_02342 Cotton_A_41117 Cotton_A_28049 Cotton_A_34902 Cotton_A_16780 Cotton_A_23140 Cotton_A_41065 Cotton_A_24728 Cotton_A_06259 Cotton_A_35073 Cotton_A_10199 Cotton_A_33528 Cotton_A_18976 Cotton_A_35075 Cotton_A_01361 Cotton_A_34181 Cotton_A_20627 Cotton_A_06202 Cotton_A_10394 Cotton_A_28246 Cotton_A_35074 Cotton_A_13215

Set: STE20-PAK_LIKE_PROTEIN_KINASE_PPC:4.1.2
PPC:4.1.2 STE20-PAK Like Protein Kinase
